A KEGG organism pathway
Organism: Candidozyma auris (Eukaryotes > Fungi > Ascomycetes > Pichiomycetes)
Projected from a reference pathway through KEGG orthologs, so not all of it need apply to this organism.

Genes:
- CJI96_0000142: hypothetical_protein [K02154]
- CJI96_0004010: hypothetical_protein [K02154]
- CJI96_0001934: H(+)-transporting V0 sector ATPase subunit
- CJI96_0000541: H(+)-transporting V1 sector ATPase subunit H [K02144]
- CJI96_0003723: V-type_proton_ATPase_proteolipid_subunit_2 [K02155]
- CJI96_0004721: V-type_proton_ATPase_proteolipid_subunit [K02155]
- CJI96_0000244: V-type_proton_ATPase_subunit_C'' [K03661]
- CJI96_0000704: hypothetical_protein [K24155]
- CJI96_0002324: carboxypeptidase_Y [K13289; EC 3.4.16.5]
- CJI96_0004578: hypothetical_protein [K13289; EC 3.4.16.5]
- CJI96_0003134: hypothetical_protein [K01052; EC 3.1.1.13]
- CJI96_0001670: hypothetical_protein [K01074; EC 3.1.2.22]
- CJI96_0002778: sphingolipid transporter [K12385]
- CJI96_0001605: clathrin heavy chain [K04646]
- CJI96_0004069: hypothetical_protein [K12391]
- CJI96_0004928: hypothetical_protein [K12392]
- CJI96_0004030: hypothetical_protein [K12393]
- CJI96_0001628: hypothetical_protein [K12394]
- CJI96_0005373: hypothetical_protein [K12397]
- CJI96_0003576: hypothetical_protein [K12398]
- CJI96_0000998: clathrin-associated_protein_AP-3_complex_component_APS3 [K12399]
- CJI96_0003479: hypothetical_protein [K12404]

Name of this pathway: Lysosome - Candidozyma auris
KEGG pathway caur04142
Class: Cellular Processes > Transport and catabolism

Lysosomes are membrane-delimited organelles in animal cells serving as the cell's main digestive compartment to which all sorts of macromolecules are delivered for degradation. They contain more than 40 hydrolases in an acidic environment (pH of about 5). After synthesis in the ER, lysosomal enzymes are decorated with mannose-6-phosphate residues, which are recognized by mannose-6-phosphate receptors in the trans-Golgi network. They are packaged into clathrin-coated vesicles and are transported to late endosomes. Substances for digestion are acquired by the lysosomes via a series of processes including endocytosis, phagocytosis, and autophagy.
